N-acetylneuraminate degradation in Simiaoa sunii

Class: Amino-sugar metabolism. Proteins placed by automatic annotation (unreviewed entries).

Sub-pathway: D-fructose 6-phosphate from N-acetylneuraminate
Step 5 of 5: glucosamine-6-phosphate deaminase (EC 3.5.99.6). Genes: nagB (H9Q77_14520, A0A7G9FUM9)
  alpha-D-glucosamine 6-phosphate + H2O = beta-D-fructose 6-phosphate + NH4(+) [RHEA:12172]
